Organism: Solanum lycopersicum
Source: MapMan bin assignment (MapMan store resource 539)

Genes assigned to this bin (1):
- LOC101264230 (3-oxoacyl-[acyl-carrier-protein] synthase, mitochondrial)

MapMan bin: Lipid metabolism > fatty acid metabolism > mitochondrial fatty acid synthase (mtFAS) system > ketoacyl-ACP synthase (mtKAS)
Identifier: 5.1.5.5
Parent bin: Lipid metabolism > fatty acid metabolism > mitochondrial fatty acid synthase (mtFAS) system
